AGORA2 Herbaspirillum huttiense AU6965 10 3: Starch and sucrose metabolism
Organism: Herbaspirillum huttiense AU6965 10 3
9 reactions and 6 genes.
Reactions are grouped by the subsystem they have in other AGORA2 strains.

1. Amylomaltase (maltotriose) (AMALT1), EC 2.4.1.25
   Maltose + maltotriose → D-glucose + Maltotetraose  (cytoplasm)
   Genes: Herbaspirillum_huttiense_AU6965_10_3__.RAST.CDS.4544
   MetaNetX MNXR94163

2. Amylomaltase (maltotetraose) (AMALT2), EC 2.4.1.25
   Maltose + Maltotetraose → D-glucose + maltopentaose  (cytoplasm)
   Genes: Herbaspirillum_huttiense_AU6965_10_3__.RAST.CDS.4544
   MetaNetX MNXR94164

3. Amylomaltase (maltopentaose) (AMALT3), EC 2.4.1.25
   Maltose + maltopentaose → D-glucose + Maltohexaose  (cytoplasm)
   Genes: Herbaspirillum_huttiense_AU6965_10_3__.RAST.CDS.4544
   MetaNetX MNXR94165

4. Amylomaltase (maltohexaose) (AMALT4), EC 2.4.1.25
   Maltose + Maltohexaose → D-glucose + maltoheptaose  (cytoplasm)
   Genes: Herbaspirillum_huttiense_AU6965_10_3__.RAST.CDS.4544
   MetaNetX MNXR94166

5. 1,4-beta-D-Glucan glucohydrolase, reversible (BGLAr), EC 3.2.1.21
   cellobiose + Water ⇌ 2 beta D-glucose  (cytoplasm)
   Genes: Herbaspirillum_huttiense_AU6965_10_3__.RAST.CDS.5076
   MetaNetX MNXR14507

6. Glucose-1-phosphate cytidylyltransferase (EC 2.7.7.33) (G1PCT)
   CTP + D-Glucose 1-phosphate + proton ⇌ CDPglucose + Diphosphate  (cytoplasm)
   Genes: Herbaspirillum_huttiense_AU6965_10_3__.RAST.CDS.1726
   MetaNetX MNXR71287

7. glycogen synthase (ADPGlc) (GLCS1), EC 2.4.1.21
   ADP alpha-D-glucoside(2-) → ADP + Glycogen + proton  (cytoplasm)
   Genes: Herbaspirillum_huttiense_AU6965_10_3__.RAST.CDS.4539
   MetaNetX MNXR80378

8. alpha,alpha-trehalose-phosphate synthase (UDP-forming) (TRE6PS), EC 2.4.1.15
   D-Glucose 6-phosphate + UDPglucose → proton + alpha,alpha-Trehalose 6-phosphate + UDP  (cytoplasm)
   Genes: Herbaspirillum_huttiense_AU6965_10_3__.RAST.CDS.3146
   MetaNetX MNXR69996

9. trehalose-phosphatase (TRE6PP), EC 3.1.3.12
   Water + alpha,alpha-Trehalose 6-phosphate → hydrogenphosphate + Trehalose  (cytoplasm)
   Genes: Herbaspirillum_huttiense_AU6965_10_3__.RAST.CDS.3148
   MetaNetX MNXR5121

Genes: Herbaspirillum_huttiense_AU6965_10_3__.RAST.CDS.4544, Herbaspirillum_huttiense_AU6965_10_3__.RAST.CDS.5076, Herbaspirillum_huttiense_AU6965_10_3__.RAST.CDS.1726, Herbaspirillum_huttiense_AU6965_10_3__.RAST.CDS.4539, Herbaspirillum_huttiense_AU6965_10_3__.RAST.CDS.3148, Herbaspirillum_huttiense_AU6965_10_3__.RAST.CDS.3146